Pectin degradation in Fusarium subglutinans

Class: Glycan metabolism. Proteins placed by automatic annotation (unreviewed entries).

Sub-pathway: 2-dehydro-3-deoxy-D-gluconate from pectin
Step 1 of 5: pectinesterase (EC 3.1.1.11). Genes: FSUBG_4342 (A0A8H5Q6C6), FSUBG_1476 (A0A8H5QBW5), FSUBG_4142 (A0A8H5V5T3)
  [(1->4)-alpha-D-galacturonosyl methyl ester](n) + n H2O = [(1->4)-alpha-D-galacturonosyl](n) + n methanol + n H(+) [RHEA:22380]

Not placed at a step:
Other members. Genes: FSUBG_10343 (A0A8H5P8C5)
